Organism: Pisum sativum
Source: MapMan bin assignment (PLAZA 5.0)

Genes assigned to this bin (2):
- Psat5g134240
- Psat7g162680

MapMan bin: Protein biosynthesis > organelle machinery > mitochondrial ribosome > small ribosomal subunit proteome > component mtRPS13 or psRPS13
Identifier: 17.7.1.2.11
Parent bin: Protein biosynthesis > organelle machinery > mitochondrial ribosome > small ribosomal subunit proteome
